# beta-Alanine metabolism - Leptodesmis sichuanensis
KEGG pathway lsc00410
Organism: Leptodesmis sichuanensis (Prokaryotes > Bacteria > Cyanobacteriota > Leptodesmis)
Genes are placed on KEGG's reference pathway by orthology. The organism may not use every step.
Class: Metabolism > Metabolism of other amino acids

## Reactions
- 3-Oxopropanoate => Acetyl-CoA. 3-Oxopropanoate + CoA + NAD+ <=> Acetyl-CoA + CO2 + NADH + H+ (R00705, EC 1.2.1.18, 1.2.1.27). Catalysed by malonate-semialdehyde dehydrogenase (acetylating) / methylmalonate-semialdehyde dehydrogenase: KIK02_24790.
- 3-Oxopropanoate => Acetyl-CoA. 3-Oxopropanoate + CoA + NADP+ <=> Acetyl-CoA + CO2 + NADPH + H+ (R00706, EC 1.2.1.18). Catalysed by malonate-semialdehyde dehydrogenase (acetylating) / methylmalonate-semialdehyde dehydrogenase: KIK02_24790.
- beta-Alanine => Pantothenate. ATP + (R)-Pantoate + beta-Alanine <=> AMP + Diphosphate + Pantothenate (R02473, EC 6.3.2.1). Catalysed by pantoate ligase / CMP/dCMP kinase: panC (KIK02_22635).
- L-Aspartate => beta-Alanine. L-Aspartate <=> beta-Alanine + CO2 (R00489, EC 4.1.1.11). Catalysed by aspartate 1-decarboxylase: KIK02_07445.
- 3-Ureidopropionate <=> beta-Alanine. 3-Ureidopropionate + H2O <=> beta-Alanine + CO2 + Ammonia (R00905, EC 3.5.1.6). Catalysed by beta-ureidopropionase / N-carbamoyl-L-amino-acid hydrolase: KIK02_17915.
- 3-Aminopropanal => beta-Alanine. 3-Aminopropanal + NAD+ + H2O <=> beta-Alanine + NADH + H+ (R00904, EC 1.2.1.3). Catalysed by aldehyde dehydrogenase (NAD+): KIK02_04275.
- 4-Aminobutyraldehyde => 4-Aminobutanoate. 4-Aminobutyraldehyde + NAD+ + H2O <=> 4-Aminobutanoate + NADH + H+ (R02549, EC 1.2.1.3). Catalysed by aldehyde dehydrogenase (NAD+): KIK02_04275.
